Propanoate metabolism - Microvirga terrae
KEGG pathway mtez00640
Organism: Microvirga terrae (Prokaryotes > Bacteria > Alphaproteobacteria > Microvirga)
Projected from a reference pathway through KEGG orthologs, so not all of it need apply to this organism.
Only part of this genome's gene assignments is listed here.
Class: Metabolism > Carbohydrate metabolism

## Propanoyl-CoA metabolism, propanoyl-CoA => succinyl-CoA (module M00741, complete in this genome)
1. Propanoyl-CoA => (S)-Methylmalonyl-CoA. ATP + Propanoyl-CoA + HCO3- <=> ADP + Orthophosphate + (S)-Methylmalonyl-CoA (R01859, EC 6.4.1.3). Catalysed by propionyl-CoA carboxylase alpha subunit: HPT29_009470; propionyl-CoA carboxylase beta subunit: HPT29_009435.
2. (S)-Methylmalonyl-CoA <=> (R)-Methylmalonyl-CoA. (R)-Methylmalonyl-CoA <=> (S)-Methylmalonyl-CoA (R02765, EC 5.1.99.1). Catalysed by methylmalonyl-CoA/ethylmalonyl-CoA epimerase: mce (HPT29_012745).
3. (R)-Methylmalonyl-CoA <=> Succinyl-CoA (R00833, EC 5.4.99.2). Catalysed by methylmalonyl-CoA mutase: HPT29_017535, scpA (HPT29_017545).

## Further reactions
- Propenoyl-CoA <=> 3-Hydroxypropionyl-CoA. 3-Hydroxypropionyl-CoA <=> Propenoyl-CoA + H2O (R03045, EC 4.2.1.17). Catalysed by enoyl-CoA hydratase: HPT29_024735; 3-hydroxyacyl-CoA dehydrogenase / enoyl-CoA hydratase / 3-hydroxybutyryl-CoA epimerase: HPT29_020990.
- 3-Oxopropanoate => Acetyl-CoA. 3-Oxopropanoate + CoA + NAD+ <=> Acetyl-CoA + CO2 + NADH + H+ (R00705, EC 1.2.1.18, 1.2.1.27). Catalysed by malonate-semialdehyde dehydrogenase (acetylating) / methylmalonate-semialdehyde dehydrogenase: HPT29_023945.
- 3-Oxopropanoate => Acetyl-CoA. 3-Oxopropanoate + CoA + NADP+ <=> Acetyl-CoA + CO2 + NADPH + H+ (R00706, EC 1.2.1.18). Catalysed by malonate-semialdehyde dehydrogenase (acetylating) / methylmalonate-semialdehyde dehydrogenase: HPT29_023945.
- (Z)-But-2-ene-1,2,3-tricarboxylate <=> (2S,3R)-3-Hydroxybutane-1,2,3-tricarboxylate. (2S,3R)-3-Hydroxybutane-1,2,3-tricarboxylate <=> (Z)-But-2-ene-1,2,3-tricarboxylate + H2O (R04425, EC 4.2.1.99). Catalysed by aconitate hydratase A / 2-methylisocitrate dehydratase: acnA (HPT29_000705), acnA (HPT29_001335).
- (2S,3R)-3-Hydroxybutane-1,2,3-tricarboxylate <=> Succinate. (2S,3R)-3-Hydroxybutane-1,2,3-tricarboxylate <=> Pyruvate + Succinate (R00409, EC 4.1.3.30). Catalysed by isocitrate/methylisocitrate lyase: aceA (HPT29_002035).
- Propanoyl-CoA <=> Propionyladenylate. Propionyladenylate + CoA <=> AMP + Propanoyl-CoA (R00926, EC 6.2.1.1, 6.2.1.17). Catalysed by acetyl-CoA synthetase: acs (HPT29_001915), acs (HPT29_007645); propionyl-CoA synthetase: HPT29_021875.
- Propionyladenylate <=> Propanoate. ATP + Propanoate <=> Diphosphate + Propionyladenylate (R01354, EC 6.2.1.1, 6.2.1.17). Catalysed by acetyl-CoA synthetase: acs; propionyl-CoA synthetase: HPT29_021875.
- Propanoyl phosphate <=> Propanoyl-CoA. Propanoyl-CoA + Orthophosphate <=> Propanoyl phosphate + CoA (R00921, EC 2.3.1.8). Catalysed by phosphate acetyltransferase: HPT29_014940, HPT29_026870.
- 2-Oxobutanoate <=> Propanoyl-CoA. 2-Oxobutanoate + CoA <=> Propanoyl-CoA + Formate (R06987, EC 2.3.1.54). Catalysed by formate C-acetyltransferase: pflB (HPT29_014955).
- Thiamin diphosphate + 2-Oxobutanoate => 2-(alpha-Hydroxypropyl)thiamine diphosphate. 2-Oxobutanoate + Thiamin diphosphate <=> 2-(alpha-Hydroxypropyl)thiamine diphosphate + CO2 (R10996, EC 1.2.4.4). Catalysed by 2-oxoisovalerate dehydrogenase E1 component subunit alpha: HPT29_004165; 2-oxoisovalerate dehydrogenase E1 component subunit beta: HPT29_004170.
- 2-(alpha-Hydroxypropyl)thiamine diphosphate + Enzyme N6-(lipoyl)lysine <=> Enzyme N6-(S-propyldihydrolipoyl)lysine + Thiamin diphosphate (R10997, EC 1.2.4.4). Catalysed by 2-oxoisovalerate dehydrogenase E1 component subunit alpha: HPT29_004165; 2-oxoisovalerate dehydrogenase E1 component subunit beta: HPT29_004170.
- Enzyme N6-(S-propyldihydrolipoyl)lysine => Enzyme N6-(dihydrolipoyl)lysine + Propanoyl-CoA. Propanoyl-CoA + Enzyme N6-(dihydrolipoyl)lysine <=> CoA + Enzyme N6-(S-propyldihydrolipoyl)lysine (R10998, EC 2.3.1.168). Catalysed by 2-oxoisovalerate dehydrogenase E2 component (dihydrolipoyl transacylase): HPT29_004175.
- Enzyme N6-(dihydrolipoyl)lysine => Enzyme N6-(lipoyl)lysine. Enzyme N6-(dihydrolipoyl)lysine + NAD+ <=> Enzyme N6-(lipoyl)lysine + NADH + H+ (R07618, EC 1.8.1.4). Catalysed by dihydrolipoyl dehydrogenase: lpdA (HPT29_002370), lpdA (HPT29_004180), lpdA (HPT29_012990).
- Propanoate <=> Propanoyl phosphate. ATP + Propanoate <=> ADP + Propanoyl phosphate (R01353, EC 2.7.2.1). Catalysed by acetate kinase: HPT29_014935, HPT29_026865.
- 3-Oxopropanoate <=> beta-Alanine. L-Alanine + 3-Oxopropanoate <=> Pyruvate + beta-Alanine (R00907, EC 2.6.1.18). Catalysed by beta-alanine--pyruvate transaminase: HPT29_020035.
- Acetyl-CoA => Malonyl-CoA. ATP + Acetyl-CoA + HCO3- <=> ADP + Orthophosphate + Malonyl-CoA (R00742, EC 6.4.1.2). Catalysed by acetyl-CoA carboxylase, biotin carboxylase subunit: accC (HPT29_014690), accC (HPT29_025170); acetyl-CoA carboxylase carboxyl transferase subunit alpha: HPT29_003140; acetyl-CoA carboxylase carboxyl transferase subunit beta: accD (HPT29_024585), accD (HPT29_025555); acetyl-CoA carboxylase biotin carboxyl carrier protein: accB (HPT29_014685), HPT29_025165, HPT29_025185.
- Malonyl-CoA => Acetyl-CoA. Malonyl-CoA <=> Acetyl-CoA + CO2 (R00233, EC 4.1.1.9). Catalysed by malonyl-CoA decarboxylase: HPT29_022685.
- (S)-Methylmalonate semialdehyde => Propanoyl-CoA. (S)-Methylmalonate semialdehyde + CoA + NAD+ <=> Propanoyl-CoA + CO2 + NADH + H+ (R00935, EC 1.2.1.27). Catalysed by malonate-semialdehyde dehydrogenase (acetylating) / methylmalonate-semialdehyde dehydrogenase: HPT29_023945.
- Succinate <=> Succinyl-CoA. ATP + Succinate + CoA <=> ADP + Orthophosphate + Succinyl-CoA (R00405, EC 6.2.1.5). Catalysed by succinyl-CoA synthetase alpha subunit: sucD (HPT29_002350); succinyl-CoA synthetase beta subunit: sucC (HPT29_002345).
- Glycerone phosphate => Methylglyoxal. Glycerone phosphate <=> Methylglyoxal + Orthophosphate (R01016, EC 4.2.3.3). Catalysed by methylglyoxal synthase: HPT29_005380.

## Modules complete in this genome
- Propanoyl-CoA metabolism, propanoyl-CoA => succinyl-CoA (M00741)
